DNA replication - Enterococcus gallinarum
KEGG pathway ega03030
Organism: Enterococcus gallinarum (Prokaryotes > Bacteria > Bacilli > Enterococcus)
Projected from a reference pathway through KEGG orthologs, so not all of it need apply to this organism.
Class: Genetic Information Processing > Replication and repair

[Genes]
* AL523_01010: exonuclease [K02342; EC 2.7.7.7]
* AL523_09910: DNA polymerase III subunit alpha [K02337; EC 2.7.7.7]
* polC (AL523_10500): PolC-type DNA polymerase III [K03763; EC 2.7.7.7]
* AL523_11395: DNA polymerase III subunit gamma/tau [K02343; EC 2.7.7.7]
* AL523_11420: DNA polymerase III subunit delta' [K02341; EC 2.7.7.7]
* AL523_12335: DNA polymerase III subunit delta [K02340; EC 2.7.7.7]
* AL523_05050: DNA polymerase III subunit beta [K02338; EC 2.7.7.7]
* AL523_05100: replicative DNA helicase [K02314; EC 5.6.2.3]
* AL523_10155: DNA primase [K02316; EC 2.7.7.101]
* AL523_05080: single-stranded DNA-binding protein [K03111]
* AL523_17280: single-stranded DNA-binding protein [K03111]
* AL523_17620: single-stranded DNA-binding protein [K03111]
* AL523_13465: ribonuclease HI [K03469; EC 3.1.26.4]
* AL523_10945: ribonuclease HII [K03470; EC 3.1.26.4]
* AL523_00575: ribonuclease HIII [K03471; EC 3.1.26.4]
* polA (AL523_14160): DNA polymerase I [K02335; EC 2.7.7.7]
* ligA (AL523_14270): NAD-dependent DNA ligase LigA [K01972; EC 6.5.1.2]
